Organism: Litorivicinus lipolyticus IMCC 1097, genome GCF_009650135.1 (Gammaproteobacteria); 6 of 12 orthologous groups of one pathway present.

- RlmE, 23S rRNA U2552 (ribose-2'-O)-methylase RlmE/FtsJ (COG0293; EC 2.1.1.166): GH975_RS02305 (WP_153712965.1, 206 aa)
  uridine(2552) in 23S rRNA + S-adenosyl-L-methionine = 2'-O-methyluridine(2552) in 23S rRNA + S-adenosyl-L-homocysteine + H(+)
- RlmH, 23S rRNA pseudoU1915 N3-methylase RlmH (COG1576; EC 2.1.1.177): GH975_RS10890 (WP_153714547.1, 151 aa)
  pseudouridine(1915) in 23S rRNA + S-adenosyl-L-methionine = N(3)-methylpseudouridine(1915) in 23S rRNA + S-adenosyl-L-homocysteine + H(+)
- RlmK, 23S rRNA G2069 N7-methylase RlmK or C1962 C5-methylase RlmI (COG1092; EC 2.1.1.264): GH975_RS01725 (WP_170272510.1, 393 aa), GH975_RS06965 (WP_170272581.1, 694 aa)
  guanosine(2069) in 23S rRNA + S-adenosyl-L-methionine = N(2)-methylguanosine(2069) in 23S rRNA + S-adenosyl-L-homocysteine + H(+)
- RlmL, 23S rRNA G2445 N2-methylase RlmL (COG0116; EC 2.1.1.173): GH975_RS06965 (WP_170272581.1, 694 aa)
  guanosine(2445) in 23S rRNA + S-adenosyl-L-methionine = N(2)-methylguanosine(2445) in 23S rRNA + S-adenosyl-L-homocysteine + H(+)
- RlmN, 23S rRNA A2503 and tRNA A37 adenine C2-methylase RlmN (COG0820; EC 2.1.1.192): GH975_RS03695 (WP_153713222.1, 370 aa)
  (1) adenosine(2503) in 23S rRNA + 2 reduced [2Fe-2S]-[ferredoxin] + 2 S-adenosyl-L-methionine = 2-methyladenosine(2503) in 23S rRNA + 5'-deoxyadenosine + L-methionine + 2 oxidized [2Fe-2S]-[ferredoxin] + S-adenosyl-L-homocysteine. (2) adenosine(37) in tRNA + 2 reduced [2Fe-2S]-[ferredoxin] + 2 S-adenosyl-L-methionine = 2-methyladenosine(37) in tRNA + 5'-deoxyadenosine + L-methionine + 2 oxidized [2Fe-2S]-[ferredoxin] + S-adenosyl-L-homocysteine
- RluA, 23S rRNA- or tRNA-specific pseudouridine synthase RluA (COG0564; EC 5.4.99.28;EC 5.4.99.29): GH975_RS04295 (WP_153713339.1, 318 aa), GH975_RS10060 (WP_153714394.1, 313 aa)
  uridine(32) in tRNA = pseudouridine(32) in tRNA; uridine(746) in 23S rRNA = pseudouridine(746) in 23S rRNA
Not found in this genome: RlmF (COG3129), RlmJ (COG2961), RlmM (COG2933), RlhA (COG0826), MrnC (COG1939), YhaM (COG3481)

Pathway or system: 23S rRNA modification.
